# Fructose and mannose metabolism - Francisella salina
KEGG pathway frt00051
Organism: Francisella salina (Prokaryotes > Bacteria > other Gammaproteobacteria > Francisella)
Projected from a reference pathway through KEGG orthologs, so not all of it need apply to this organism.
Class: Metabolism > Carbohydrate metabolism

GDP-Man biosynthesis, Fru-6P => GDP-Man (module M01000, complete in this genome):
Step 1: D-Fructose 6-phosphate <=> D-Mannose 6-phosphate. D-Mannose 6-phosphate <=> D-Fructose 6-phosphate (R00772, EC 5.3.1.8). Catalysed by mannose-6-phosphate isomerase: F7308_0422.
Step 2: D-Mannose 6-phosphate <=> D-Mannose 1-phosphate (R01818, EC 5.4.2.8). Catalysed by phosphomannomutase: F7308_0881.
Step 3: D-Mannose 1-phosphate => GDP-mannose. GTP + D-Mannose 1-phosphate <=> Diphosphate + GDP-mannose (R00885, EC 2.7.7.13). Catalysed by mannose-1-phosphate guanylyltransferase: F7308_0843.

GDP-L-Fuc biosynthesis, GDP-Man => GDP-L-Fuc (module M01016, complete in this genome):
Step 1: GDP-mannose => GDP-4-dehydro-6-deoxy-D-mannose. GDP-mannose <=> GDP-4-dehydro-6-deoxy-D-mannose + H2O (R00888, EC 4.2.1.47). Catalysed by GDPmannose 4,6-dehydratase: F7308_0844.
Step 2: GDP-4-dehydro-6-deoxy-D-mannose => GDP-L-fucose. GDP-L-fucose + NADP+ <=> GDP-4-dehydro-6-deoxy-D-mannose + NADPH + H+ (R05692, EC 1.1.1.271). Catalysed by GDP-L-fucose synthase: F7308_0845.

Further reactions:
D-Fructose => D-Fructose 6-phosphate. ATP + D-Fructose <=> ADP + D-Fructose 6-phosphate (R00760, EC 2.7.1.4). Catalysed by fructokinase: F7308_1681.
D-Fructose 1,6-bisphosphate => D-Fructose 6-phosphate. D-Fructose 1,6-bisphosphate + H2O <=> D-Fructose 6-phosphate + Orthophosphate (R00762, EC 3.1.3.11). Catalysed by fructose-1,6-bisphosphatase II: F7308_0323.
D-Fructose 1,6-bisphosphate <=> D-Glyceraldehyde 3-phosphate. D-Fructose 1,6-bisphosphate <=> Glycerone phosphate + D-Glyceraldehyde 3-phosphate (R01068, EC 4.1.2.13). Catalysed by fructose-bisphosphate aldolase, class II: F7308_0997.
D-Glyceraldehyde 3-phosphate <=> Glycerone phosphate (R01015, EC 5.3.1.1). Catalysed by triosephosphate isomerase (TIM): F7308_0580.
D-Fructose 1-phosphate <=> Glycerone phosphate + D-Glyceraldehyde (R02568, EC 4.1.2.13). Catalysed by fructose-bisphosphate aldolase, class II: F7308_0997.

Modules complete in this genome:
GDP-L-Fuc biosynthesis, GDP-Man => GDP-L-Fuc (M01016)
GDP-Man biosynthesis, Fru-6P => GDP-Man (M01000)
